Peroxisome - Francisella sp. MA067296
KEGG pathway frm04146
Organism: Francisella sp. MA067296 (Prokaryotes > Bacteria > other Gammaproteobacteria > Francisella)
Genes are placed on KEGG's reference pathway by orthology. The organism may not use every step.
Class: Cellular Processes > Transport and catabolism

## Genes
BBG19_0343: Long-chain-fatty-acid--CoA ligase [K01897; EC 6.2.1.3]
BBG19_0545: Long-chain-fatty-acid--CoA ligase [K01897; EC 6.2.1.3]
BBG19_0345: Isocitrate dehydrogenase [NADP] [K00031; EC 1.1.1.42]
BBG19_1387: Superoxide dismutase [Cu-Zn] precursor [K04565; EC 1.15.1.1]
BBG19_1603: Superoxide dismutase [Fe] [K04564; EC 1.15.1.1]
